Nitrate reduction (assimilation) in Ensifer oleiphilus

Class: Nitrogen metabolism. Proteins placed by automatic annotation (unreviewed entries).

Other members. Genes: HT585_16435 (A0A7Y6UPC1)
